A KEGG organism pathway
Organism: Ancylobacter novellus (Prokaryotes > Bacteria > Alphaproteobacteria > Ancylobacter)
The steps and any description are KEGG's general ones. This genome's genes are matched to them by orthology.

Reaction sequence 1:
(1) L-Serine <=> O-Acetyl-L-serine. L-Serine + Acetyl-CoA <=> O-Acetyl-L-serine + CoA (R00586, EC 2.3.1.30). Catalysed by serine O-acetyltransferase: Snov_2025.
(2) O-Acetyl-L-serine + Hydrogen sulfide => L-Cysteine. O-Acetyl-L-serine + Hydrogen sulfide <=> L-Cysteine + Acetate (R00897, EC 2.5.1.47). Catalysed by cysteine synthase: Snov_0299, Snov_1403, Snov_2003, Snov_2887, Snov_4229.

Reaction sequence 2 (genes listed for only part of it):
(1) L-Aspartate => 4-Phospho-L-aspartate. ATP + L-Aspartate <=> ADP + 4-Phospho-L-aspartate (R00480, EC 2.7.2.4). Catalysed by aspartate kinase: Snov_2723.
(2) 4-Phospho-L-aspartate => L-Aspartate 4-semialdehyde. L-Aspartate 4-semialdehyde + Orthophosphate + NADP+ <=> 4-Phospho-L-aspartate + NADPH + H+ (R02291, EC 1.2.1.11). Catalysed by aspartate-semialdehyde dehydrogenase: Snov_2825.
(3) L-Aspartate 4-semialdehyde <=> L-Homoserine. L-Homoserine + NAD+ <=> L-Aspartate 4-semialdehyde + NADH + H+ (R01773, EC 1.1.1.3). Catalysed by homoserine dehydrogenase: Snov_1365. Alternatively: L-Homoserine + NADP+ <=> L-Aspartate 4-semialdehyde + NADPH + H+ (R01775, EC 1.1.1.3). Catalysed by homoserine dehydrogenase: Snov_1365.
(4) L-Homoserine <=> O-Succinyl-L-homoserine. Succinyl-CoA + L-Homoserine <=> CoA + O-Succinyl-L-homoserine (R01777, EC 2.3.1.46). Catalysed by homoserine O-acetyltransferase/O-succinyltransferase: Snov_3473.
(5) O-Succinyl-L-homoserine => L-Cystathionine. Reaction R03260. No gene is listed for this step.
(6) From the product of step 3: L-Homoserine => O-Phospho-L-homoserine. Reaction R01771. No gene is listed for this step.
(7) O-Phospho-L-homoserine => L-Cystathionine. Reaction R13363. No gene is listed for this step.
(8) L-Cystathionine => L-Homocysteine. L-Cystathionine + H2O <=> L-Homocysteine + Ammonia + Pyruvate (R01286, EC 4.4.1.13). Catalysed by cysteine-S-conjugate beta-lyase: Snov_1396.
(9) L-Homocysteine => L-Methionine. 5-Methyltetrahydrofolate + L-Homocysteine <=> Tetrahydrofolate + L-Methionine (R00946, EC 2.1.1.13). Catalysed by 5-methyltetrahydrofolate--homocysteine methyltransferase: Snov_2320.

Reaction sequence 3 (genes listed for only part of it):
(1) L-Methionine => S-Adenosyl-L-methionine. Orthophosphate + Diphosphate + S-Adenosyl-L-methionine <=> ATP + L-Methionine + H2O (R00177, EC 2.5.1.6). Catalysed by S-adenosylmethionine synthetase: Snov_3955.
(2) S-Adenosyl-L-methionine => S-Adenosyl-L-homocysteine. Reaction R04858. No gene is listed for this step.
(3) S-Adenosyl-L-homocysteine => L-Homocysteine. S-Adenosyl-L-homocysteine + H2O <=> Adenosine + L-Homocysteine (R00192, EC 3.13.2.1). Catalysed by adenosylhomocysteinase: Snov_4388.
(4) L-Serine + L-Homocysteine => L-Cystathionine. Reaction R01290. No gene is listed for this step.

Further reactions:
* 5'-Methylthioadenosine => 5-Methylthio-D-ribose. 5'-Methylthioadenosine + H2O <=> Adenine + 5-Methylthio-D-ribose (R01401, EC 3.2.2.9). Catalysed by adenosylhomocysteine nucleosidase: Snov_1893.
* 5'-Methylthioadenosine => S-Methyl-5-thio-D-ribose 1-phosphate. 5'-Methylthioadenosine + Orthophosphate <=> Adenine + S-Methyl-5-thio-D-ribose 1-phosphate (R01402, EC 2.4.2.28). Catalysed by purine-nucleoside/S-methyl-5'-thioadenosine phosphorylase / adenosine deaminase: Snov_2466.
* S-Adenosyl-L-homocysteine => S-Ribosyl-L-homocysteine. S-Adenosyl-L-homocysteine + H2O <=> S-Ribosyl-L-homocysteine + Adenine (R00194, EC 3.2.2.9). Catalysed by adenosylhomocysteine nucleosidase: Snov_1893.
* Methanethiol => L-Methionine. O-Acetyl-L-homoserine + Methanethiol <=> L-Methionine + Acetate (R00651, EC 2.5.1.49). Catalysed by O-acetylhomoserine (thiol)-lyase: Snov_2229.
* L-Homoserine => O-Acetyl-L-homoserine. Acetyl-CoA + L-Homoserine <=> CoA + O-Acetyl-L-homoserine (R01776, EC 2.3.1.31). Catalysed by homoserine O-acetyltransferase/O-succinyltransferase: Snov_3473.
* O-Acetyl-L-homoserine => L-Homocysteine. O-Acetyl-L-homoserine + Hydrogen sulfide <=> L-Homocysteine + Acetate (R01287, EC 2.5.1.49). Catalysed by O-acetylhomoserine (thiol)-lyase: Snov_2229.
* O-Acetyl-L-homoserine => L-Homocysteine. O-Acetyl-L-homoserine + Thiosulfate + Thioredoxin + H+ <=> L-Homocysteine + Sulfite + Thioredoxin disulfide + Acetate (R02026). Catalysed by O-acetylhomoserine (thiol)-lyase: Snov_2229.
* 2-Oxobutanoate <=> (S)-2-Aminobutanoate. (S)-2-Aminobutanoate + 2-Oxoglutarate <=> 2-Oxobutanoate + L-Glutamate (R10991, EC 2.6.1.42). Catalysed by branched-chain amino acid aminotransferase: Snov_0653, Snov_2283, Snov_2455.
* (S)-2-Aminobutanoate => gamma-L-Glutamyl-L-2-aminobutyrate. ATP + L-Glutamate + (S)-2-Aminobutanoate <=> ADP + Orthophosphate + gamma-L-Glutamyl-L-2-aminobutyrate (R10993, EC 6.3.2.2). Catalysed by glutamate---cysteine ligase: Snov_0341.
* O-Succinyl-L-homoserine => L-Homocysteine. O-Succinyl-L-homoserine + Hydrogen sulfide <=> L-Homocysteine + Succinate (R01288, EC 2.5.1.-). Catalysed by O-succinylhomoserine sulfhydrylase: Snov_4486.
* L-Cysteine <=> Pyruvate. L-Cysteine + H2O <=> Hydrogen sulfide + Pyruvate + Ammonia (R00782, EC 4.4.1.13, 4.4.1.28). Catalysed by cysteine-S-conjugate beta-lyase: Snov_1396; L-cysteine desulfidase: Snov_2622.
* 3-Sulfino-L-alanine => 3-Sulfinylpyruvate. 3-Sulfino-L-alanine + 2-Oxoglutarate <=> 3-Sulfinylpyruvate + L-Glutamate (R02619, EC 2.6.1.1). Catalysed by aspartate aminotransferase: Snov_2367.
* Mercaptopyruvate => Pyruvate. Mercaptopyruvate + Thioredoxin <=> Hydrogen sulfide + Pyruvate + Thioredoxin disulfide (R03105, EC 2.8.1.2). Catalysed by thiosulfate/3-mercaptopyruvate sulfurtransferase: Snov_1401.
* L-Cysteine <=> Mercaptopyruvate. L-Cysteine + 2-Oxoglutarate <=> Mercaptopyruvate + Glutamate (R00896, EC 2.6.1.1). Catalysed by aspartate aminotransferase: Snov_2367.
* L-Cysteate <=> 3-Sulfopyruvate. L-Cysteate + 2-Oxoglutarate <=> 3-Sulfopyruvate + L-Glutamate (R02433, EC 2.6.1.1). Catalysed by aspartate aminotransferase: Snov_2367.
* L-Cystine => Thiocysteine. L-Cystine + H2O <=> Pyruvate + Ammonia + Thiocysteine (R02408, EC 4.4.1.13). Catalysed by cysteine-S-conjugate beta-lyase: Snov_1396.
* L-Serine => Dehydroalanine. L-Serine <=> Dehydroalanine + H2O (R00590, EC 4.3.1.17). Catalysed by L-serine dehydratase: Snov_3011.
* O-Phospho-L-serine <=> 3-Phosphonooxypyruvate. O-Phospho-L-serine + 2-Oxoglutarate <=> 3-Phosphonooxypyruvate + L-Glutamate (R04173, EC 2.6.1.52). Catalysed by phosphoserine aminotransferase: Snov_3004.
* 3-Phosphonooxypyruvate <=> 3-Phospho-D-glycerate. 3-Phospho-D-glycerate + NAD+ <=> 3-Phosphonooxypyruvate + NADH + H+ (R01513, EC 1.1.1.95). Catalysed by D-3-phosphoglycerate dehydrogenase / 2-oxoglutarate reductase: Snov_0173, Snov_3003.
* O-Phospho-L-serine => L-Cysteine. O-Phospho-L-serine + Hydrogen sulfide <=> L-Cysteine + Orthophosphate (R07274, EC 2.5.1.47). Catalysed by cysteine synthase: Snov_0299, Snov_1403, Snov_2003, Snov_2887, Snov_4229.
* 1-Aminocyclopropane-1-carboxylate => 2-Oxobutanoate. 1-Aminocyclopropane-1-carboxylate + H2O <=> 2-Oxobutanoate + Ammonia (R00997, EC 3.5.99.7). Catalysed by 1-aminocyclopropane-1-carboxylate deaminase: Snov_0529.
* (2R)-3-Sulfolactate <=> 3-Sulfopyruvate. (2R)-3-Sulfolactate + NAD+ <=> 3-Sulfopyruvate + NADH + H+ (R07136, EC 1.1.1.37). Catalysed by malate dehydrogenase: Snov_3299.

Name of this pathway: Cysteine and methionine metabolism - Ancylobacter novellus
KEGG pathway sno00270
Class: Metabolism > Amino acid metabolism

Cysteine and methionine are sulfur-containing amino acids. Cysteine is synthesized from serine through different pathways in different organism groups. In bacteria and plants, cysteine is converted from serine (via acetylserine) by transfer of hydrogen sulfide. In animals, methionine-derived homocysteine is used as sulfur source and its condensation product with serine (cystathionine) is converted to cysteine. Cysteine is metabolized to pyruvate in multiple routes. Methionine is an essential amino acid, which animals cannot synthesize. In bacteria and plants, methionine is synthesized from aspartate. S-Adenosylmethionine (SAM), synthesized from methionine and ATP, is a methyl group donor in many important transfer reactions including DNA methylation for regulation of gene expression. SAM may also be used to regenerate methionine in the methionine salvage pathway.

Modules complete in this genome:
* Cysteine biosynthesis, serine => cysteine (M00021)
